Putrescine degradation in Naja naja

Class: Amine and polyamine degradation. Proteins placed by automatic annotation (unreviewed entries).

Sub-pathway: N-acetylputrescine from putrescine
Step 1 of 1: diamine N-acetyltransferase (EC 2.3.1.57). Genes: SAT1 (A0A8C7DZZ5)
  an alkane-alpha,omega-diamine + acetyl-CoA = an N-acetylalkane-alpha,omega-diamine + CoA + H(+) [RHEA:11116]
  spermidine + acetyl-CoA = N(1)-acetylspermidine + CoA + H(+) [RHEA:28150]
  spermine + acetyl-CoA = N(1)-acetylspermine + CoA + H(+) [RHEA:33099]

Not placed at a step:
Other members. Genes: ENSNNAG00000010176.1 (A0A8C7DZX6)
